Nucleotide metabolism > purines > GMP biosynthesis > AMP deaminase activities > N6-methylated-AMP deaminase (MAPDA/ADAL)
Coffea canephora, MapMan bin assignment (PLAZA 5.0)

Identifier: 6.1.2.1.2
Parent bin: Nucleotide metabolism > purines > GMP biosynthesis > AMP deaminase activities

Genes assigned to this bin (1):
- Cc09_g01940
